RNA polymerase - Haemophilus pittmaniae
KEGG pathway hpit03020
Organism: Haemophilus pittmaniae (Prokaryotes > Bacteria > other Gammaproteobacteria > Haemophilus)
The steps and any description are KEGG's general ones. This genome's genes are matched to them by orthology.
Class: Genetic Information Processing > Transcription

## Genes
rpoB (NCTC13334_00734): RNA polymerase subunit beta [K03043; EC 2.7.7.6]
rpoC (NCTC13334_00735): DNA-directed RNA polymerase subunit beta' [K03046; EC 2.7.7.6]
rpoA (NCTC13334_00754): DNA-directed RNA polymerase subunit alpha [K03040; EC 2.7.7.6]
rpoZ (NCTC13334_02046): RNA polymerase, omega subunit [K03060; EC 2.7.7.6]
